Organism: Canis familiaris

Inferred computationally, by protein orthology, from the curated human pathway; names of forms and residue numbers follow that pathway's proteins.

Steps, following the curated links (steps without a link are placed after those that make their inputs):

(1) MAPKs phosphorylate ETS1 and ETS2
Equation: ETS1/ETS2 + ATP => ADP + p-T38-ETS1/ p-T72-ETS2
Compartment: nucleoplasm
Enzyme or catalyst: p-T,Y MAPK dimers, protein serine/threonine kinase activity (EC 2.7.11.-)
Where:
  ETS1/ETS2 = any of ETS1, ETS2
  p-T38-ETS1/ p-T72-ETS2 = any of p-T38-ETS1, p-T72-ETS2
  p-T38-ETS1: with O-phospho-L-threonine at 38
  p-T72-ETS2: with O-phospho-L-threonine at 72
  p-T,Y MAPK dimers = any of p-T202, Y204 MAPK3 dimer, p-Y185,Y187 MAPK1 dimer
  p-T202, Y204 MAPK3 dimer = complex of 2 phospho-MAPK3(2-379) {O-phospho-L-threonine at 202, O4'-phospho-L-tyrosine at 204}
  p-Y185,Y187 MAPK1 dimer = complex of 2 phospho-MAPK1
  phospho-MAPK1: with O-phospho-L-threonine at 185, O4'-phospho-L-tyrosine at 187
References, PMID: 20534573, 11782450, 8552081, 15572696, 10358095
Follows, from another pathway: p-T,Y MAPKs dimerize
Next: step 2

(2) ID1 sequesters ETS2
Equation: ID1 + p-T72-ETS2 => p-T72-ETS2:ID1
Compartment: nucleoplasm
Where:
  p-T72-ETS2:ID1 = complex of ID1, p-T72-ETS2
References, PMID: 11234019

(3) Phosphorylated ERF translocates to the cytosol
Equation: p-T526-ERF [nucleoplasm] => p-T526-ERF [cytosol]
Where:
  p-T526-ERF: with O-phospho-L-threonine at 526
References, PMID: 14729966

(4) MDM2 ubiquitinates TP53
Equation: p-S166,S188-MDM2 dimer, p-S166,S188-MDM2,MDM4:TP53 + 12 Ubiquitin => p-S166,S188-MDM2 dimer, p-S166,S188-MDM2:MDM4 + PolyUb-TP53 Tetramer
Compartment: nucleoplasm
Enzyme or catalyst: p-S166,S188-MDM2 dimer, p-S166,S188-MDM2,MDM4:TP53, ubiquitin protein ligase activity (EC 2.3.2.-)
Where:
  p-S166,S188-MDM2 dimer, p-S166,S188-MDM2,MDM4:TP53 = complex of TP53 Tetramer, p-S166,S188-MDM2 dimer, p-S166,S188-MDM2:MDM4
  TP53 Tetramer = complex of 4 TP53
  p-S166,S188-MDM2 dimer, p-S166,S188-MDM2:MDM4 = any of p-S166,S188-MDM2 dimer, p-S166,S188-MDM2:MDM4
  p-S166,S188-MDM2 dimer = complex of 2 p-S166,S188-MDM2
  p-S166,S188-MDM2: with O-phospho-L-serine at 166, O-phospho-L-serine at 188
  p-S166,S188-MDM2:MDM4 = complex of MDM4, p-S166,S188-MDM2
  Ubiquitin = any of RPS27A(1-76) homologue A0A8I3NUE4, UBA52(1-76) homologue A0A8I3PFZ3, RPS27A(1-76), UBA52(1-76)
  PolyUb-TP53 Tetramer = complex of 4 PolyUb-TP53
  PolyUb-TP53: with ubiquitinylated lysine
References, PMID: 10722742, 21986495, 9824166, 14507994, 8319905, 12421820, 10347217
Follows, from another pathway: MDM2 binds TP53
Leads on, in another pathway, to: GTSE1 binds TP53; USP7 deubiquitinates TP53 and counteracts MDM2; Ubiquitinated TP53 translocates to the cytosol

(5) Association of INK4 family proteins with CDK4/6
Equation: INK4 + CDK4,CDK6 => CDK4,CDK6:INK4
Compartment: cytosol
Where:
  INK4 = any of CDKN2B (CDKN2A), CDKN2C, CDKN2D
  CDK4,CDK6 = any of CDK4, CDK6
  CDK4,CDK6:INK4 = complex of INK4, CDK4,CDK6
References, PMID: 8078588, 8001816, 8259215, 7859739, 8741839

Participating genes (18): A0A8I3NUE4, A0A8I3PFZ3, CDK4, CDK6, CDKN2A, CDKN2C, CDKN2D, ERF, ETS1, ETS2, ID1, MAPK1, MAPK3, MDM2, MDM4, RPS27A, TP53, UBA52

Name of the pathway: Oncogene Induced Senescence
Reactome R-CFA-2559585

Parent pathway: Cellular Senescence

References, PMID: 20534573, 11782450, 7588608, 12839923, 8552081, 15572696, 20583212, 9824166, 22336108, 10722742, 11234019, 10733595, 9529249, 18365017, 9704925, 26105537, 8319905, 8259215, 14729966, 27812880, 11883935, 8521522